Organism: Rattus norvegicus (translated from human by orthology)

Regulation collected from pathway and interaction resources:
1. Signalling regulators without a cited paper, each inhibits [this gene product]: Fst [KEGG]; Nos3 [Wang]
2. A0A0G2JSI8 regulates transcription of [this gene product] [HTRIdb; PMID 20610535]
3. Binding partners, no direction known: Appbp2 [HuRI, IntAct, SPIKE; PMID 19060904, 25416956, 32296183]; Cd14 [IntAct, Lit-BM-17; PMID 20860622, 22265692]

Target: A0A8I5XW94
Identifier: A0A8I5XW94